PpGpp biosynthesis in Halopolyspora algeriensis

Class: Purine metabolism. Proteins placed by automatic annotation (unreviewed entries).

Sub-pathway: ppGpp from GTP
Step 1 of 2: GTP diphosphokinase (EC 2.7.6.5). Genes: DFQ14_10544 (A0A368VWK7)
  GTP + ATP = guanosine 3'-diphosphate 5'-triphosphate + AMP [RHEA:22088]
